Protein modification > phosphorylation > CMGC protein kinase superfamily > CDK protein kinase families > protein kinase (CDKA)
Marchantia polymorpha, MapMan bin assignment (MapMan store resource 538)

Identifier: 18.4.3.1.1
Parent bin: Protein modification > phosphorylation > CMGC protein kinase superfamily > CDK protein kinase families

Genes assigned to this bin (1):
- mapoly0031s0083
